Organism: Paenibacillus agri. Proteins placed by automatic annotation (unreviewed entries).

Sub-pathway: XMP from xanthine
Step 1 of 1: xanthine phosphoribosyltransferase (EC 2.4.2.22). Genes: xpt (HPT30_15440, A0A850EQC6), xpt (HPT30_21570, A0A850EVR8), xpt (HPT30_27035, A0A850F1T9)
  XMP + diphosphate = xanthine + 5-phospho-alpha-D-ribose 1-diphosphate [RHEA:10800]

Pathway: XMP biosynthesis via salvage pathway (purine metabolism) in Paenibacillus agri.
